# Inositol phosphate metabolism - Leptospira kobayashii
KEGG pathway lkb00562
Organism: Leptospira kobayashii (Prokaryotes > Bacteria > Spirochaetota > Leptospira)
Genes are placed on KEGG's reference pathway by orthology. The organism may not use every step.
Class: Metabolism > Carbohydrate metabolism

Reactions:
1D-myo-Inositol 3-phosphate => myo-Inositol. 1D-myo-Inositol 3-phosphate + H2O <=> myo-Inositol + Orthophosphate (R01187, EC 3.1.3.25). Catalysed by myo-inositol-1(or 4)-monophosphatase: suhB_1 (LPTSP3_g00260), cysQ (LPTSP3_g18770), suhB_2 (LPTSP3_g34110).
Inositol 1-phosphate => myo-Inositol. Inositol 1-phosphate + H2O <=> myo-Inositol + Orthophosphate (R01185, EC 3.1.3.25). Catalysed by myo-inositol-1(or 4)-monophosphatase: suhB_1, cysQ, suhB_2.
Glycerone phosphate => D-Glyceraldehyde 3-phosphate. D-Glyceraldehyde 3-phosphate <=> Glycerone phosphate (R01015, EC 5.3.1.1). Catalysed by triosephosphate isomerase (TIM): tpiA (LPTSP3_g22260).
myo-Inositol 4-phosphate => myo-Inositol. myo-Inositol 4-phosphate + H2O <=> myo-Inositol + Orthophosphate (R01186, EC 3.1.3.25). Catalysed by myo-inositol-1(or 4)-monophosphatase: suhB_1, cysQ, suhB_2.
